Alanine and Aspartate Metabolism in Pseudoalteromonas citrea DSM 8771 NCIMB 1889
Subsystem of EMBL GEMs Pseudoalteromonas citrea DSM 8771 NCIMB 1889, a genome-scale metabolic model of Pseudoalteromonas citrea DSM 8771 NCIMB 1889. It holds 8 reactions and 11 genes.
The model file names no subsystems; reactions are grouped by the subsystem or pathway that their identifiers have in BiGG, VMH, KEGG or MetaCyc, so a group may be only a fragment of its pathway.

1. Alanine racemase, EC 5.1.1.1
   L-Alanine <=> D-Alanine  (cytosol)
   Genes: WP_010365613.1

2. L-alanine transaminase, EC 2.6.1.2
   2-Oxoglutarate + L-Alanine <=> L-Glutamate + Pyruvate  (cytosol)
   Genes: WP_010364545.1

3. Aspartate transaminase, EC 2.6.1.1
   2-Oxoglutarate + L-Aspartate <=> L-Glutamate + Oxaloacetate  (cytosol)
   Genes: WP_010362240.1 or WP_010367694.1 or WP_010367870.1 or WP_021032158.1

4. Aspartate semialdehyde dehydrogenase  irreversible, EC 1.2.1.11
   4-Phospho-L-aspartate + H+ + NADPH => L-Aspartate 4-semialdehyde + NADP+ + Phosphate  (cytosol)
   Genes: WP_010361965.1

5. L-asparaginase, EC 3.5.1.38
   L-Asparagine + H2O => L-Aspartate + Ammonium  (periplasm)
   Genes: WP_010366814.1

6. L-asparaginase, EC 3.5.1.38
   L-Asparagine + H2O => L-Aspartate + Ammonium  (cytosol)
   Genes: WP_010362614.1 or WP_010366814.1

7. Asparagine synthase (glutamine-hydrolysing), EC 6.3.5.4
   L-Aspartate + ATP + L-Glutamine + H2O => AMP + L-Asparagine + L-Glutamate + H+ + Diphosphate  (cytosol)
   Genes: WP_010363149.1

8. Asparagine synthetase, EC 6.3.1.1
   L-Aspartate + ATP + Ammonium => AMP + L-Asparagine + H+ + Diphosphate  (cytosol)
   Genes: WP_010366587.1